Organism: Solanum tuberosum
Source: MapMan bin assignment (PLAZA 5.0)

Polymerase activities (34):
- LOC102582142 (COBW domain-containing protein 1)
- LOC102585257 (thioredoxin-like protein CITRX, chloroplastic)
- LOC102587072 (protein PLASTID TRANSCRIPTIONALLY ACTIVE 12)
- LOC102588461 (uncharacterized LOC102588461)
- LOC102588617 (protein plastid transcriptionally active 16, chloroplastic)
- LOC102588743 (uncharacterized LOC102588743)
- LOC102589296 (uncharacterized LOC102589296)
- LOC102589895 (superoxide dismutase [Fe] 3, chloroplastic)
- LOC102589995 (fructokinase-like 2, chloroplastic)
- LOC102591466 (protein PLASTID TRANSCRIPTIONALLY ACTIVE 10)
- LOC102593548 (protein PLASTID TRANSCRIPTIONALLY ACTIVE 14)
- LOC102594523 (uncharacterized LOC102594523)
- LOC102596113 (protein PLASTID TRANSCRIPTIONALLY ACTIVE 7)
- LOC102596510 (UDP-N-acetylmuramoyl-L-alanyl-D-glutamate--2,6-diaminopimelate ligase)
- LOC102596998 (uncharacterized GTP-binding protein YjiA-like)
- LOC102599847 (uncharacterized LOC102599847)
- LOC102602309 (uncharacterized LOC102602309)
- LOC102602805 (pentatricopeptide repeat-containing protein At1g74850, chloroplastic)
- LOC102604646 (uncharacterized LOC102604646)
- LOC102606000 (uncharacterized LOC102606000)
- PGSC0003DMG400001770
- PGSC0003DMG400002472
- PGSC0003DMG400003335
- PGSC0003DMG400005247
- PGSC0003DMG400011152
- PGSC0003DMG400017664
- PGSC0003DMG400020296
- PGSC0003DMG400020361
- PGSC0003DMG400027577
- PGSC0003DMG401001383
- PGSC0003DMG402001383
- PGSC0003DMG402017663
- PGSC0003DMG402029613
- rpoA (RNA polymerase alpha subunit)

Transcriptional regulation (42):
PGSC0003DMG400007874, LOC102600859, LOC102585837, LOC102599083, LOC102586840, LOC102586721, LOC102587183, LOC102605440, LOC102589903, LOC102598612, LOC102592200, PGSC0003DMG400014973, LOC102587512, PGSC0003DMG400029310, LOC102588163, LOC102604575, PGSC0003DMG400027560, LOC102585657, LOC102585592, LOC102600438, LOC102589966, LOC102588461, PGSC0003DMG401029813, LOC107058496, PGSC0003DMG400027537,
PGSC0003DMG400027559, LOC102590065, LOC102599415, PGSC0003DMG400018453, LOC102599838, PGSC0003DMG400004084, LOC102593486, PGSC0003DMG402006783, PGSC0003DMG400031415, LOC102586954, LOC102587837, PGSC0003DMG400026491, PGSC0003DMG400006304, LOC102579849, LOC102591340, PGSC0003DMG400035474, LOC102586135

MapMan bin: RNA biosynthesis > organelle machinery
Identifier: 15.6
Parent bin: RNA biosynthesis
Child terms with annotated genes: RNA biosynthesis > organelle machinery > RNA polymerase activities (34); RNA biosynthesis > organelle machinery > transcriptional regulation (42)
